L-methionine biosynthesis via de novo pathway in Thiomicrorhabdus sediminis

Class: Amino-acid biosynthesis. Proteins placed by automatic annotation (unreviewed entries).

Sub-pathway: L-homoserine from L-aspartate
Step 1 of 3: aspartate kinase (EC 2.7.2.4). Genes: FE785_03270 (A0A4P9K479)
  L-aspartate + ATP = 4-phospho-L-aspartate + ADP [RHEA:23776]
Step 2 of 3: aspartate-semialdehyde dehydrogenase (EC 1.2.1.11). Genes: asd (FE785_03375, A0A4P9K627)
  L-aspartate 4-semialdehyde + phosphate + NADP(+) = 4-phospho-L-aspartate + NADPH + H(+) [RHEA:24284]
Step 3 of 3: homoserine dehydrogenase (EC 1.1.1.3). Genes: FE785_05725 (A0A4P9K5S2)
  L-homoserine + NAD(+) = L-aspartate 4-semialdehyde + NADH + H(+) [RHEA:15757]

Sub-pathway: O-succinyl-L-homoserine from L-homoserine
Step 1 of 1: homoserine O-succinyltransferase (EC 2.3.1.46). Genes: metXS (FE785_09510, A0A4P9K7D9)
  L-homoserine + succinyl-CoA = O-succinyl-L-homoserine + CoA [RHEA:22008]

Sub-pathway: L-homocysteine from O-succinyl-L-homoserine
Step 1 of 1. Genes: metZ (FE785_03420, A0A4P9K480)
  O-succinyl-L-homoserine + hydrogen sulfide = L-homocysteine + succinate [RHEA:27826]

Sub-pathway: L-methionine from L-homocysteine (MetE route)
Step 1 of 1: 5-methyltetrahydropteroyltriglutamate--homocysteine S-methyltransferase (EC 2.1.1.14). Genes: metE (FE785_00600, A0A4P9K300)
  5-methyltetrahydropteroyltri-L-glutamate + L-homocysteine = tetrahydropteroyltri-L-glutamate + L-methionine [RHEA:21196]

Sub-pathway: L-methionine from L-homocysteine (MetH route)
Step 1 of 1: methionine synthase (EC 2.1.1.13). Genes: metH (FE785_00975, A0A4P9K3S5)
  (6S)-5-methyl-5,6,7,8-tetrahydrofolate + L-homocysteine = (6S)-5,6,7,8-tetrahydrofolate + L-methionine [RHEA:11172]
